AMP biosynthesis via salvage pathway in Histoplasma capsulatum G186AR

Class: Purine metabolism. Proteins placed by automatic annotation (unreviewed entries).

Sub-pathway: AMP from adenine
Step 1 of 1: adenine phosphoribosyltransferase (EC 2.4.2.7). Genes: HCBG_01214 (C0NE98)
  AMP + diphosphate = 5-phospho-alpha-D-ribose 1-diphosphate + adenine [RHEA:16609]

Sub-pathway: AMP from adenosine
Step 1 of 1: adenosine kinase (EC 2.7.1.20). Genes: HCBG_05436 (C0NR06)
  adenosine + ATP = AMP + ADP + H(+) [RHEA:20824]
